Organism: Sesamum indicum
Source: PlantRegMap (part 1 of 4)
Method: promoter scan with the factor's binding motif, no further support

Genes with the motif in their promoter (7114):
LOC105155180, LOC105155183, LOC105155190, LOC105155198, LOC105155200, LOC105155205, LOC105155217, LOC105155218, LOC105155230, LOC105155261, LOC105155262, LOC105155284, LOC105155285, LOC105155293, LOC105155297, LOC105155321, LOC105155332, LOC105155348, LOC105155363, LOC105155365, LOC105155369, LOC105155378, LOC105155379, LOC105155383, LOC105155386,
LOC105155393, LOC105155396, LOC105155403, LOC105155405, LOC105155407, LOC105155416, LOC105155417, LOC105155419, LOC105155424, LOC105155427, LOC105155429, LOC105155436, LOC105155447, LOC105155451, LOC105155454, LOC105155463, LOC105155464, LOC105155465, LOC105155473, LOC105155483, LOC105155486, LOC105155487, LOC105155489, LOC105155491, LOC105155492,
LOC105155493, LOC105155498, LOC105155499, LOC105155501, LOC105155504, LOC105155509, LOC105155511, LOC105155514, LOC105155515, LOC105155523, LOC105155526, LOC105155528, LOC105155534, LOC105155535, LOC105155539, LOC105155541, LOC105155559, LOC105155563, LOC105155564, LOC105155565, LOC105155566, LOC105155567, LOC105155569, LOC105155572, LOC105155576,
LOC105155580, LOC105155585, LOC105155592, LOC105155607, LOC105155609, LOC105155610, LOC105155613, LOC105155622, LOC105155623, LOC105155624, LOC105155625, LOC105155632, LOC105155635, LOC105155638, LOC105155640, LOC105155641, LOC105155643, LOC105155644, LOC105155645, LOC105155646, LOC105155657, LOC105155664, LOC105155669, LOC105155672, LOC105155674,
LOC105155686, LOC105155687, LOC105155688, LOC105155689, LOC105155700, LOC105155701, LOC105155703, LOC105155704, LOC105155706, LOC105155709, LOC105155712, LOC105155713, LOC105155716, LOC105155721, LOC105155724, LOC105155734, LOC105155737, LOC105155738, LOC105155741, LOC105155743, LOC105155745, LOC105155747, LOC105155753, LOC105155754, LOC105155755,
LOC105155770, LOC105155777, LOC105155785, LOC105155790, LOC105155800, LOC105155802, LOC105155804, LOC105155809, LOC105155812, LOC105155814, LOC105155817, LOC105155819, LOC105155822, LOC105155823, LOC105155824, LOC105155826, LOC105155833, LOC105155837, LOC105155838, LOC105155841, LOC105155842, LOC105155847, LOC105155850, LOC105155852, LOC105155853,
LOC105155854, LOC105155860, LOC105155862, LOC105155863, LOC105155865, LOC105155870, LOC105155876, LOC105155884, LOC105155891, LOC105155902, LOC105155912, LOC105155914, LOC105155917, LOC105155919, LOC105155920, LOC105155926, LOC105155932, LOC105155933, LOC105155938, LOC105155939, LOC105155940, LOC105155943, LOC105155950, LOC105155952, LOC105155954,
LOC105155960, LOC105155963, LOC105155970, LOC105155971, LOC105155972, LOC105155983, LOC105155989, LOC105155991, LOC105155999, LOC105156000, LOC105156005, LOC105156010, LOC105156014, LOC105156016, LOC105156024, LOC105156025, LOC105156026, LOC105156027, LOC105156031, LOC105156033, LOC105156034, LOC105156036, LOC105156037, LOC105156045, LOC105156047,
LOC105156050, LOC105156055, LOC105156057, LOC105156060, LOC105156061, LOC105156065, LOC105156066, LOC105156067, LOC105156068, LOC105156069, LOC105156076, LOC105156081, LOC105156084, LOC105156092, LOC105156093, LOC105156095, LOC105156102, LOC105156103, LOC105156104, LOC105156106, LOC105156108, LOC105156110, LOC105156114, LOC105156115, LOC105156116,
LOC105156118, LOC105156119, LOC105156120, LOC105156121, LOC105156125, LOC105156131, LOC105156132, LOC105156133, LOC105156134, LOC105156144, LOC105156150, LOC105156151, LOC105156153, LOC105156159, LOC105156161, LOC105156165, LOC105156166, LOC105156167, LOC105156171, LOC105156173, LOC105156174, LOC105156181, LOC105156182, LOC105156184, LOC105156192,
LOC105156197, LOC105156205, LOC105156211, LOC105156212, LOC105156213, LOC105156225, LOC105156229, LOC105156230, LOC105156232, LOC105156240, LOC105156241, LOC105156244, LOC105156248, LOC105156250, LOC105156252, LOC105156256, LOC105156258, LOC105156261, LOC105156266, LOC105156268, LOC105156271, LOC105156277, LOC105156280, LOC105156281, LOC105156282,
LOC105156285, LOC105156288, LOC105156289, LOC105156292, LOC105156297, LOC105156301, LOC105156304, LOC105156307, LOC105156309, LOC105156314, LOC105156315, LOC105156321, LOC105156322, LOC105156324, LOC105156327, LOC105156336, LOC105156337, LOC105156344, LOC105156345, LOC105156346, LOC105156347, LOC105156359, LOC105156362, LOC105156377, LOC105156380,
LOC105156381, LOC105156388, LOC105156396, LOC105156412, LOC105156414, LOC105156416, LOC105156419, LOC105156421, LOC105156422, LOC105156423, LOC105156425, LOC105156426, LOC105156427, LOC105156428, LOC105156432, LOC105156439, LOC105156442, LOC105156446, LOC105156448, LOC105156449, LOC105156465, LOC105156467, LOC105156469, LOC105156472, LOC105156473,
LOC105156482, LOC105156486, LOC105156488, LOC105156492, LOC105156496, LOC105156498, LOC105156508, LOC105156515, LOC105156516, LOC105156520, LOC105156526, LOC105156527, LOC105156529, LOC105156534, LOC105156535, LOC105156538, LOC105156540, LOC105156549, LOC105156552, LOC105156557, LOC105156558, LOC105156563, LOC105156569, LOC105156572, LOC105156574,
LOC105156579, LOC105156586, LOC105156588, LOC105156593, LOC105156595, LOC105156598, LOC105156607, LOC105156609, LOC105156619, LOC105156620, LOC105156621, LOC105156623, LOC105156624, LOC105156628, LOC105156631, LOC105156632, LOC105156633, LOC105156647, LOC105156649, LOC105156657, LOC105156658, LOC105156663, LOC105156665, LOC105156666, LOC105156669,
LOC105156676, LOC105156679, LOC105156687, LOC105156689, LOC105156694, LOC105156697, LOC105156698, LOC105156699, LOC105156701, LOC105156702, LOC105156705, LOC105156710, LOC105156711, LOC105156719, LOC105156723, LOC105156726, LOC105156729, LOC105156732, LOC105156734, LOC105156737, LOC105156739, LOC105156742, LOC105156749, LOC105156753, LOC105156756,
LOC105156765, LOC105156770, LOC105156774, LOC105156778, LOC105156779, LOC105156790, LOC105156791, LOC105156792, LOC105156793, LOC105156795, LOC105156804, LOC105156805, LOC105156806, LOC105156809, LOC105156817, LOC105156820, LOC105156822, LOC105156826, LOC105156827, LOC105156828, LOC105156832, LOC105156833, LOC105156834, LOC105156835, LOC105156837,
LOC105156839, LOC105156841, LOC105156844, LOC105156857, LOC105156860, LOC105156862, LOC105156866, LOC105156867, LOC105156873, LOC105156887, LOC105156888, LOC105156897, LOC105156898, LOC105156900, LOC105156904, LOC105156909, LOC105156910, LOC105156912, LOC105156917, LOC105156922, LOC105156925, LOC105156926, LOC105156931, LOC105156936, LOC105156941,
LOC105156945, LOC105156947, LOC105156955, LOC105156957, LOC105156960, LOC105156962, LOC105156966, LOC105156969, LOC105156970, LOC105156973, LOC105156976, LOC105156978, LOC105156984, LOC105156993, LOC105156997, LOC105156998, LOC105156999, LOC105157002, LOC105157004, LOC105157006, LOC105157007, LOC105157011, LOC105157014, LOC105157018, LOC105157019,
LOC105157020, LOC105157022, LOC105157023, LOC105157027, LOC105157028, LOC105157041, LOC105157046, LOC105157048, LOC105157054, LOC105157055, LOC105157057, LOC105157058, LOC105157059, LOC105157060, LOC105157069, LOC105157075, LOC105157079, LOC105157084, LOC105157092, LOC105157100, LOC105157102, LOC105157103, LOC105157109, LOC105157110, LOC105157111,
LOC105157112, LOC105157115, LOC105157117, LOC105157136, LOC105157150, LOC105157153, LOC105157158, LOC105157170, LOC105157177, LOC105157178, LOC105157180, LOC105157181, LOC105157183, LOC105157190, LOC105157194, LOC105157196, LOC105157197, LOC105157206, LOC105157207, LOC105157212, LOC105157214, LOC105157215, LOC105157221, LOC105157222, LOC105157223,
LOC105157226, LOC105157228, LOC105157232, LOC105157238, LOC105157241, LOC105157244, LOC105157245, LOC105157247, LOC105157253, LOC105157258, LOC105157261, LOC105157267, LOC105157273, LOC105157278, LOC105157279, LOC105157286, LOC105157290, LOC105157292, LOC105157295, LOC105157303, LOC105157304, LOC105157312, LOC105157316, LOC105157324, LOC105157326,
LOC105157332, LOC105157337, LOC105157339, LOC105157342, LOC105157344, LOC105157346, LOC105157349, LOC105157350, LOC105157351, LOC105157352, LOC105157354, LOC105157355, LOC105157356, LOC105157359, LOC105157365, LOC105157368, LOC105157371, LOC105157373, LOC105157375, LOC105157377, LOC105157378, LOC105157379, LOC105157383, LOC105157389, LOC105157400,
LOC105157404, LOC105157406, LOC105157409, LOC105157412, LOC105157418, LOC105157419, LOC105157426, LOC105157427, LOC105157432, LOC105157434, LOC105157437, LOC105157449, LOC105157452, LOC105157456, LOC105157462, LOC105157467, LOC105157469, LOC105157475, LOC105157483, LOC105157493, LOC105157495, LOC105157496, LOC105157497, LOC105157499, LOC105157500,
LOC105157502, LOC105157516, LOC105157520, LOC105157526, LOC105157534, LOC105157538, LOC105157539, LOC105157548, LOC105157550, LOC105157560, LOC105157567, LOC105157571, LOC105157574, LOC105157585, LOC105157599, LOC105157601, LOC105157602, LOC105157603, LOC105157604, LOC105157605, LOC105157607, LOC105157608, LOC105157610, LOC105157614, LOC105157615,
LOC105157616, LOC105157618, LOC105157619, LOC105157622, LOC105157625, LOC105157626, LOC105157627, LOC105157629, LOC105157630, LOC105157631, LOC105157633, LOC105157636, LOC105157637, LOC105157639, LOC105157647, LOC105157648, LOC105157656, LOC105157657, LOC105157659, LOC105157660, LOC105157662, LOC105157663, LOC105157685, LOC105157691, LOC105157692,
LOC105157693, LOC105157699, LOC105157706, LOC105157707, LOC105157719, LOC105157726, LOC105157729, LOC105157730, LOC105157739, LOC105157740, LOC105157742, LOC105157743, LOC105157747, LOC105157753, LOC105157754, LOC105157763, LOC105157768, LOC105157770, LOC105157778, LOC105157779, LOC105157783, LOC105157785, LOC105157787, LOC105157788, LOC105157797,
LOC105157805, LOC105157811, LOC105157818, LOC105157822, LOC105157826, LOC105157828, LOC105157829, LOC105157830, LOC105157835, LOC105157838, LOC105157845, LOC105157849, LOC105157852, LOC105157867, LOC105157868, LOC105157869, LOC105157872, LOC105157873, LOC105157875, LOC105157876, LOC105157880, LOC105157884, LOC105157886, LOC105157894, LOC105157895,
LOC105157897, LOC105157900, LOC105157901, LOC105157904, LOC105157905, LOC105157906, LOC105157909, LOC105157916, LOC105157918, LOC105157919, LOC105157920, LOC105157923, LOC105157924, LOC105157926, LOC105157927, LOC105157930, LOC105157933, LOC105157935, LOC105157936, LOC105157937, LOC105157938, LOC105157939, LOC105157951, LOC105157956, LOC105157957,
LOC105157960, LOC105157963, LOC105157967, LOC105157969, LOC105157972, LOC105157977, LOC105157978, LOC105157979, LOC105157981, LOC105157983, LOC105157985, LOC105157988, LOC105157991, LOC105157996, LOC105157997, LOC105157998, LOC105158001, LOC105158002, LOC105158005, LOC105158007, LOC105158008, LOC105158012, LOC105158013, LOC105158015, LOC105158019,
LOC105158020, LOC105158025, LOC105158026, LOC105158028, LOC105158029, LOC105158034, LOC105158036, LOC105158040, LOC105158044, LOC105158048, LOC105158056, LOC105158059, LOC105158070, LOC105158075, LOC105158079, LOC105158083, LOC105158085, LOC105158089, LOC105158095, LOC105158097, LOC105158102, LOC105158108, LOC105158117, LOC105158119, LOC105158120,
LOC105158126, LOC105158129, LOC105158130, LOC105158146, LOC105158152, LOC105158168, LOC105158172, LOC105158173, LOC105158179, LOC105158180, LOC105158181, LOC105158183, LOC105158188, LOC105158190, LOC105158200, LOC105158203, LOC105158206, LOC105158216, LOC105158217, LOC105158222, LOC105158224, LOC105158225, LOC105158229, LOC105158231, LOC105158233,
LOC105158234, LOC105158236, LOC105158237, LOC105158241, LOC105158242, LOC105158243, LOC105158244, LOC105158245, LOC105158246, LOC105158247, LOC105158252, LOC105158254, LOC105158259, LOC105158260, LOC105158266, LOC105158271, LOC105158274, LOC105158275, LOC105158277, LOC105158287, LOC105158290, LOC105158292, LOC105158295, LOC105158296, LOC105158307,
LOC105158310, LOC105158312, LOC105158326, LOC105158328, LOC105158338, LOC105158340, LOC105158341, LOC105158343, LOC105158345, LOC105158347, LOC105158352, LOC105158354, LOC105158358, LOC105158363, LOC105158369, LOC105158373, LOC105158381, LOC105158384, LOC105158386, LOC105158393, LOC105158394, LOC105158397, LOC105158401, LOC105158402, LOC105158406,
LOC105158411, LOC105158412, LOC105158413, LOC105158419, LOC105158421, LOC105158427, LOC105158431, LOC105158432, LOC105158436, LOC105158438, LOC105158440, LOC105158442, LOC105158444, LOC105158446, LOC105158451, LOC105158455, LOC105158457, LOC105158458, LOC105158459, LOC105158463, LOC105158465, LOC105158467, LOC105158468, LOC105158469, LOC105158470,
LOC105158474, LOC105158477, LOC105158483, LOC105158487, LOC105158498, LOC105158499, LOC105158500, LOC105158501, LOC105158504, LOC105158508, LOC105158511, LOC105158523, LOC105158525, LOC105158531, LOC105158533, LOC105158537, LOC105158549, LOC105158552, LOC105158554, LOC105158555, LOC105158559, LOC105158562, LOC105158565, LOC105158567, LOC105158568,
LOC105158573, LOC105158575, LOC105158577, LOC105158578, LOC105158580, LOC105158581, LOC105158586, LOC105158597, LOC105158598, LOC105158602, LOC105158604, LOC105158605, LOC105158609, LOC105158618, LOC105158619, LOC105158621, LOC105158628, LOC105158631, LOC105158632, LOC105158635, LOC105158636, LOC105158642, LOC105158647, LOC105158654, LOC105158655,
LOC105158664, LOC105158669, LOC105158672, LOC105158673, LOC105158674, LOC105158679, LOC105158682, LOC105158683, LOC105158687, LOC105158693, LOC105158695, LOC105158702, LOC105158703, LOC105158704, LOC105158705, LOC105158707, LOC105158714, LOC105158724, LOC105158726, LOC105158728, LOC105158732, LOC105158734, LOC105158736, LOC105158744, LOC105158752,
LOC105158753, LOC105158755, LOC105158758, LOC105158761, LOC105158762, LOC105158765, LOC105158772, LOC105158773, LOC105158775, LOC105158782, LOC105158786, LOC105158791, LOC105158798, LOC105158799, LOC105158800, LOC105158801, LOC105158810, LOC105158813, LOC105158815, LOC105158818, LOC105158822, LOC105158823, LOC105158825, LOC105158831, LOC105158834,
LOC105158835, LOC105158838, LOC105158840, LOC105158844, LOC105158852, LOC105158854, LOC105158860, LOC105158863, LOC105158867, LOC105158869, LOC105158870, LOC105158871, LOC105158878, LOC105158883, LOC105158884, LOC105158885, LOC105158890, LOC105158894, LOC105158896, LOC105158897, LOC105158898, LOC105158903, LOC105158904, LOC105158906, LOC105158929,
LOC105158933, LOC105158934, LOC105158941, LOC105158943, LOC105158945, LOC105158946, LOC105158947, LOC105158948, LOC105158950, LOC105158956, LOC105158957, LOC105158962, LOC105158964, LOC105158966, LOC105158967, LOC105158970, LOC105158972, LOC105158984, LOC105158986, LOC105158991, LOC105158992, LOC105158994, LOC105158995, LOC105158996, LOC105159000,
LOC105159010, LOC105159015, LOC105159021, LOC105159022, LOC105159025, LOC105159026, LOC105159030, LOC105159031, LOC105159033, LOC105159034, LOC105159035, LOC105159036, LOC105159042, LOC105159046, LOC105159047, LOC105159054, LOC105159055, LOC105159058, LOC105159065, LOC105159068, LOC105159070, LOC105159072, LOC105159074, LOC105159078, LOC105159080,
LOC105159082, LOC105159084, LOC105159090, LOC105159091, LOC105159094, LOC105159096, LOC105159099, LOC105159102, LOC105159103, LOC105159104, LOC105159105, LOC105159108, LOC105159109, LOC105159111, LOC105159112, LOC105159118, LOC105159119, LOC105159121, LOC105159122, LOC105159123, LOC105159124, LOC105159125, LOC105159134, LOC105159141, LOC105159148,
LOC105159150, LOC105159151, LOC105159154, LOC105159155, LOC105159156, LOC105159161, LOC105159163, LOC105159164, LOC105159165, LOC105159166, LOC105159167, LOC105159174, LOC105159176, LOC105159178, LOC105159187, LOC105159188, LOC105159189, LOC105159193, LOC105159195, LOC105159198, LOC105159209, LOC105159212, LOC105159218, LOC105159219, LOC105159233,
LOC105159235, LOC105159240, LOC105159241, LOC105159244, LOC105159249, LOC105159252, LOC105159257, LOC105159260, LOC105159261, LOC105159264, LOC105159272, LOC105159273, LOC105159274, LOC105159275, LOC105159279, LOC105159283, LOC105159287, LOC105159293, LOC105159297, LOC105159303, LOC105159305, LOC105159308, LOC105159310, LOC105159313, LOC105159315,
LOC105159317, LOC105159319, LOC105159320, LOC105159324, LOC105159326, LOC105159328, LOC105159330, LOC105159333, LOC105159335, LOC105159336, LOC105159339, LOC105159343, LOC105159344, LOC105159347, LOC105159361, LOC105159363, LOC105159364, LOC105159367, LOC105159368, LOC105159369, LOC105159377, LOC105159380, LOC105159383, LOC105159386, LOC105159388,
LOC105159391, LOC105159394, LOC105159395, LOC105159397, LOC105159404, LOC105159406, LOC105159411, LOC105159412, LOC105159418, LOC105159422, LOC105159424, LOC105159428, LOC105159430, LOC105159434, LOC105159442, LOC105159443, LOC105159444, LOC105159449, LOC105159454, LOC105159460, LOC105159461, LOC105159462, LOC105159464, LOC105159465, LOC105159467,
LOC105159469, LOC105159472, LOC105159473, LOC105159474, LOC105159475, LOC105159476, LOC105159477, LOC105159484, LOC105159485, LOC105159486, LOC105159487, LOC105159490, LOC105159494, LOC105159496, LOC105159498, LOC105159501, LOC105159505, LOC105159508, LOC105159510, LOC105159515, LOC105159516, LOC105159517, LOC105159519, LOC105159522, LOC105159524,
LOC105159525, LOC105159530, LOC105159539, LOC105159540, LOC105159543, LOC105159550, LOC105159560, LOC105159563, LOC105159564, LOC105159568, LOC105159569, LOC105159573, LOC105159574, LOC105159575, LOC105159576, LOC105159578, LOC105159581, LOC105159583, LOC105159584, LOC105159588, LOC105159596, LOC105159605, LOC105159606, LOC105159615, LOC105159619,
LOC105159620, LOC105159621, LOC105159627, LOC105159629, LOC105159630, LOC105159632, LOC105159633, LOC105159635, LOC105159641, LOC105159643, LOC105159644, LOC105159645, LOC105159646, LOC105159648, LOC105159649, LOC105159652, LOC105159654, LOC105159667, LOC105159671, LOC105159679, LOC105159681, LOC105159682, LOC105159683, LOC105159684, LOC105159687,
LOC105159690, LOC105159692, LOC105159695, LOC105159712, LOC105159713, LOC105159714, LOC105159718, LOC105159719, LOC105159724, LOC105159729, LOC105159731, LOC105159734, LOC105159736, LOC105159738, LOC105159740, LOC105159741, LOC105159744, LOC105159746, LOC105159751, LOC105159759, LOC105159760, LOC105159765, LOC105159768, LOC105159769, LOC105159778,
LOC105159788, LOC105159791, LOC105159800, LOC105159805, LOC105159807, LOC105159812, LOC105159820, LOC105159821, LOC105159822, LOC105159824, LOC105159827, LOC105159829, LOC105159833, LOC105159835, LOC105159848, LOC105159857, LOC105159860, LOC105159866, LOC105159871, LOC105159872, LOC105159874, LOC105159889, LOC105159892, LOC105159896, LOC105159898,
LOC105159904, LOC105159907, LOC105159911, LOC105159914, LOC105159923, LOC105159926, LOC105159930, LOC105159932, LOC105159934, LOC105159937, LOC105159939, LOC105159942, LOC105159943, LOC105159953, LOC105159954, LOC105159957, LOC105159963, LOC105159967, LOC105159968, LOC105159970, LOC105159975, LOC105159976, LOC105159984, LOC105159986, LOC105159991,
LOC105159994, LOC105159999, LOC105160000, LOC105160001, LOC105160007, LOC105160008, LOC105160009, LOC105160014, LOC105160015, LOC105160019, LOC105160020, LOC105160025, LOC105160028, LOC105160032, LOC105160036, LOC105160039, LOC105160040, LOC105160041, LOC105160059, LOC105160064, LOC105160066, LOC105160074, LOC105160086, LOC105160087, LOC105160089,
LOC105160090, LOC105160091, LOC105160095, LOC105160100, LOC105160102, LOC105160104, LOC105160109, LOC105160112, LOC105160114, LOC105160118, LOC105160122, LOC105160123, LOC105160125, LOC105160132, LOC105160133, LOC105160134, LOC105160140, LOC105160142, LOC105160145, LOC105160146, LOC105160157, LOC105160161, LOC105160162, LOC105160163, LOC105160165,
LOC105160168, LOC105160173, LOC105160178, LOC105160180, LOC105160188, LOC105160190, LOC105160191, LOC105160193, LOC105160194, LOC105160195, LOC105160196, LOC105160199, LOC105160204, LOC105160205, LOC105160215, LOC105160217, LOC105160224, LOC105160226, LOC105160230, LOC105160231, LOC105160232, LOC105160234, LOC105160235, LOC105160240, LOC105160251,
LOC105160254, LOC105160255, LOC105160259, LOC105160262, LOC105160266, LOC105160269, LOC105160273, LOC105160277, LOC105160279, LOC105160284, LOC105160287, LOC105160291, LOC105160295, LOC105160296, LOC105160301, LOC105160303, LOC105160304, LOC105160309, LOC105160313, LOC105160314, LOC105160317, LOC105160320, LOC105160321, LOC105160322, LOC105160324,
LOC105160325, LOC105160329, LOC105160331, LOC105160338, LOC105160354, LOC105160355, LOC105160356, LOC105160357, LOC105160359, LOC105160360, LOC105160363, LOC105160364, LOC105160365, LOC105160373, LOC105160376, LOC105160381, LOC105160382, LOC105160383, LOC105160390, LOC105160393, LOC105160395, LOC105160396, LOC105160397, LOC105160402, LOC105160404,
LOC105160406, LOC105160411, LOC105160412, LOC105160415, LOC105160422, LOC105160429, LOC105160433, LOC105160442, LOC105160448, LOC105160449, LOC105160464, LOC105160465, LOC105160470, LOC105160472, LOC105160475, LOC105160476, LOC105160483, LOC105160488, LOC105160491, LOC105160493, LOC105160494, LOC105160496, LOC105160499, LOC105160503, LOC105160505,
LOC105160507, LOC105160511, LOC105160516, LOC105160519, LOC105160522, LOC105160527, LOC105160528, LOC105160535, LOC105160543, LOC105160548, LOC105160549, LOC105160552, LOC105160555, LOC105160556, LOC105160559, LOC105160560, LOC105160564, LOC105160566, LOC105160570, LOC105160578, LOC105160581, LOC105160582, LOC105160584, LOC105160587, LOC105160590,
LOC105160593, LOC105160595, LOC105160597, LOC105160598, LOC105160602, LOC105160603, LOC105160610, LOC105160613, LOC105160619, LOC105160621, LOC105160623, LOC105160638, LOC105160641, LOC105160645, LOC105160649, LOC105160651, LOC105160654, LOC105160655, LOC105160657, LOC105160660, LOC105160665, LOC105160670, LOC105160672, LOC105160673, LOC105160674,
LOC105160676, LOC105160677, LOC105160678, LOC105160685, LOC105160686, LOC105160687, LOC105160688, LOC105160690, LOC105160696, LOC105160706, LOC105160708, LOC105160710, LOC105160712, LOC105160714, LOC105160720, LOC105160721, LOC105160725, LOC105160729, LOC105160732, LOC105160733, LOC105160744, LOC105160745, LOC105160755, LOC105160756, LOC105160764,
LOC105160768, LOC105160770, LOC105160774, LOC105160778, LOC105160781, LOC105160784, LOC105160789, LOC105160792, LOC105160801, LOC105160803, LOC105160804, LOC105160811, LOC105160812, LOC105160814, LOC105160816, LOC105160822, LOC105160824, LOC105160827, LOC105160828, LOC105160829, LOC105160830, LOC105160836, LOC105160838, LOC105160841, LOC105160855,
LOC105160857, LOC105160861, LOC105160862, LOC105160875, LOC105160876, LOC105160879, LOC105160884, LOC105160885, LOC105160889, LOC105160894, LOC105160895, LOC105160900, LOC105160905, LOC105160907, LOC105160913, LOC105160914, LOC105160916, LOC105160920, LOC105160928, LOC105160930, LOC105160936, LOC105160937, LOC105160941, LOC105160948, LOC105160952,
LOC105160954, LOC105160956, LOC105160968, LOC105160971, LOC105160979, LOC105160984, LOC105160987, LOC105160991, LOC105160995, LOC105161003, LOC105161006, LOC105161007, LOC105161015, LOC105161019, LOC105161020, LOC105161022, LOC105161023, LOC105161024, LOC105161025, LOC105161028, LOC105161029, LOC105161033, LOC105161035, LOC105161040, LOC105161041,
LOC105161045, LOC105161047, LOC105161053, LOC105161057, LOC105161060, LOC105161061, LOC105161075, LOC105161078, LOC105161085, LOC105161087, LOC105161088, LOC105161090, LOC105161091, LOC105161094, LOC105161103, LOC105161104, LOC105161121, LOC105161130, LOC105161137, LOC105161144, LOC105161145, LOC105161149, LOC105161151, LOC105161152, LOC105161153,
LOC105161156, LOC105161158, LOC105161161, LOC105161167, LOC105161168, LOC105161171, LOC105161178, LOC105161179, LOC105161180, LOC105161181, LOC105161185, LOC105161189, LOC105161192, LOC105161194, LOC105161195, LOC105161198, LOC105161203, LOC105161206, LOC105161209, LOC105161216, LOC105161218, LOC105161220, LOC105161222, LOC105161227, LOC105161230,
LOC105161233, LOC105161234, LOC105161242, LOC105161243, LOC105161245, LOC105161251, LOC105161253, LOC105161254, LOC105161257, LOC105161268, LOC105161270, LOC105161272, LOC105161273, LOC105161280, LOC105161283, LOC105161285, LOC105161298, LOC105161301, LOC105161302, LOC105161315, LOC105161316, LOC105161317, LOC105161319, LOC105161322, LOC105161325,
LOC105161328, LOC105161335, LOC105161337, LOC105161343, LOC105161344, LOC105161346, LOC105161349, LOC105161350, LOC105161351, LOC105161354, LOC105161359, LOC105161360, LOC105161363, LOC105161366, LOC105161368, LOC105161377, LOC105161378, LOC105161380, LOC105161382, LOC105161384, LOC105161404, LOC105161407, LOC105161411, LOC105161413, LOC105161418,
LOC105161420, LOC105161421, LOC105161422, LOC105161423, LOC105161429, LOC105161430, LOC105161434, LOC105161435, LOC105161438, LOC105161439, LOC105161441, LOC105161443, LOC105161446, LOC105161447, LOC105161450, LOC105161451, LOC105161452, LOC105161453, LOC105161454, LOC105161455, LOC105161463, LOC105161464, LOC105161465, LOC105161466, LOC105161467,
LOC105161468, LOC105161469, LOC105161476, LOC105161477, LOC105161479, LOC105161480, LOC105161482, LOC105161485, LOC105161490, LOC105161494, LOC105161495, LOC105161503, LOC105161505, LOC105161508, LOC105161512, LOC105161515, LOC105161516, LOC105161524, LOC105161531, LOC105161532, LOC105161534, LOC105161547, LOC105161556, LOC105161557, LOC105161560

Regulon: LOC105166874 targets
Product: AP2-like ethylene-responsive transcription factor BBM2
